Clusters of the STRING functional association network
Organism: Arabidopsis thaliana

Receptor-like cytosolic serine/threonine-protein kinase RBK1/2/STUNTED, and Transmembrane receptor protein tyrosine kinase activity: M4E13.90, MAPKKK14, F21A20.220, MGO3.7, MGO3.6
MAPK cascade, and MAP kinase phosphatase activity: AT1G63855, WRKY22, ANP1, ANP3, MPK14, dl3430w, MKK3, MKK4, MAPKKK17, MEKK2, PTP1, SUMM2, T7F6.28, MEKK1, MPK2, MPK3, MPK4, MPK6, MPK7, IBR5, MPK12, KIN7B, MKK5, MPK16, MKK1, MPK18, MKP1, YDA, MAPKKK19, MKK6, MKK9, ANP2, MKK7, MKK10, MPK13, ATN1, MPK10, LECRK14, MKK8, DSPTP1B, MKK2, F11C1_150, DSPTP1, MAPKKK18
MAPK cascade, and MAP kinase phosphatase activity: WRKY22, ANP1, ANP3, MPK14, dl3430w, MKK3, MKK4, MAPKKK17, MEKK2, PTP1, SUMM2, MEKK1, MPK2, MPK3, MPK4, MPK6, MPK7, IBR5, MPK12, KIN7B, MKK5, MKK1, MPK18, MKP1, YDA, MAPKKK19, MKK6, MKK9, ANP2, MKK7, MPK13, ATN1, MPK10, MKK8, DSPTP1B, MKK2, F11C1_150, DSPTP1, MAPKKK18
MAPK cascade, and MAP kinase phosphatase activity: WRKY22, ANP1, MPK14, MKK3, MKK4, MAPKKK17, MEKK2, PTP1, SUMM2, MEKK1, MPK2, MPK3, MPK4, MPK6, MPK7, IBR5, MPK12, MKK5, MKK1, MKP1, YDA, MKK9, ANP2, MKK7, MPK10, MKK8, DSPTP1B, MKK2, DSPTP1, MAPKKK18
MAPK cascade, and MAP kinase phosphatase activity: WRKY22, ANP1, MKK4, PTP1, MEKK1, MPK3, MPK4, MPK6, IBR5, MPK12, MKK5, MKK1, MKP1, YDA, MKK9, ANP2, MPK10, DSPTP1B, MKK2, DSPTP1
Mixed, incl. MAP kinase phosphatase activity, and Priming of cellular response to stress: PTP1, MPK3, MPK4, MPK6, IBR5, MPK12, MKK1, MKP1, MKK9, MPK10, DSPTP1B, MKK2, DSPTP1
Mixed, incl. Response to L-glutamate, and Hypotonic salinity response: PTP1, MPK4, MPK6, MKK1, MKP1, MKK2
Mixed, incl. Positive regulation of olefin metabolic process, and Response to L-glutamate: WRKY22, MKK4, MEKK1, MKK5, YDA
Mixed, incl. Signal transduction by L1, and Negative regulation of stomatal opening: MKK3, MAPKKK17, MPK2, MPK7, MKK7, MAPKKK18
Mixed, incl. MAP kinase kinase activity, and Mitogen-activated protein (MAP) kinase, conserved site: dl3430w, MPK18, MAPKKK19, ATN1, F11C1_150
Mixed, incl. Ethylene-responsive protein kinase Le-CTR1, and Integrin: AT3G46920, T8E24.13, F5O8.25, T20L15.120, T10F20.16, F7F1.22, F4J9G8_ARATH, ATMRK1, F20M17.16, WNK6, F14F18.20, Q94AB2_ARATH, K19M22.20, MAPKKK13, MSN2.10, MAP3KE2, F4P13.4
Mixed, incl. Ethylene-responsive protein kinase Le-CTR1, and Integrin: AT3G46920, T8E24.13, F5O8.25, F7F1.22, F4J9G8_ARATH, WNK6, F14F18.20, K19M22.20, MAPKKK13, MSN2.10, F4P13.4
Mixed, incl. PAS-associated, C-terminal, and Ethylene-responsive protein kinase Le-CTR1: T8E24.13, F7F1.22, MAPKKK13, MSN2.10, F4P13.4
Mixed, incl. Integrin, and STE20-related kinase adapter protein alpha/beta-like: AT3G46920, F5O8.25, F4J9G8_ARATH, WNK6, F14F18.20
Mixed, incl. Ethylene-responsive protein kinase Le-CTR1, and Integrin: T20L15.120, T10F20.16, ATMRK1, F20M17.16, Q94AB2_ARATH, MAP3KE2
Salt stress response/antifungal, and Calcium-dependent protein kinase activity: F5A18.8, CRK41, CRK16, CRK20, LECRK44, F8D20.20, CRK21, CRK17, F24J8.18, WAKL9, CRK33, CRK35, CRK7-2, CRK2-2, CRK4-2, CRK43, CRK5-2, T26M18.110, CRK3-2
Salt stress response/antifungal, and Positive regulation of gibberellic acid mediated signaling pathway: F5A18.8, CRK41, CRK16, F8D20.20, CRK21, CRK33, CRK7-2, CRK2-2, CRK4-2, CRK43, CRK3-2
Mixed, incl. Endonucleolytic cleavage in ITS1 to separate SSU-rRNA from 5.8S rRNA and LSU-rRNA from tricistronic rRNA transcript (SSU-rRNA, 5.8S rRNA, LSU-rRNA), and rRNA-processing protein Fcf1/Utp23: F4J5D3_ARATH, Q6NM71_ARATH, NOF1, MEE21, T12C24.18, F8L15.150, RH36
Positive regulation of gibberellic acid mediated signaling pathway, and Salt stress response/antifungal: CRK41, CRK21, CRK7-2, CRK2-2, CRK4-2
Mixed, incl. Wall-associated kinase, and S-locus receptor kinase, C-terminal: LECRK54, T1F9.8, Q8GWU3_ARATH, T10M13.2, LECRK22, WAKL3, WAKL1, T25B24.10
Mostly uncharacterized, incl. Histone H3-T3 phosphorylation, and Tyrosine-protein kinase, catalytic domain: F8F16.70, F22L4.1, T9I4.8, T1F9.7, T6D20.14, AGC1-7, MRG7.15, CRK8-2, RHS6, Q9LRY7_ARATH, AGC1-5, CPK25
Mixed, incl. Histone H3-T3 phosphorylation, and S-locus receptor kinase, C-terminal: F22L4.1, T9I4.8, T1F9.7, MRG7.15, CRK8-2, Q9LRY7_ARATH
Mixed, incl. Tyrosine-protein kinase, catalytic domain, and Pollen receptor-like kinase 1-6/SFR4-like: F8F16.70, T6D20.14, AGC1-7, AGC1-5, CPK25
Legume lectin domain: F3L24.6, LECRK55, LECRK56, F7J8.70, LECRK57
Mixed, incl. CaM pathway, and AGC-kinase, C-terminal: AFC1, GRIK2, MKD15.3, NEK7, UCNL, PBL26, F3M18.17
Dehydration-responsive element-binding protein 1A-I, and Palmitate: PBL24, PBL4, PBL18, PBL17, ERF024
Mixed, incl. Ethylene-responsive protein kinase Le-CTR1, and phosphatidylinositol-4-phosphate binding: T22A6.310, EDR2, F12F1.31, ATL1, LECRKS5, EDR1
Mixed, incl. ALOG family, and Thaumatin, conserved site: F4JDN8_ARATH, T9A21.100, CIPK13, LSH6, CRRSP55
Mixed, incl. Hpc2-related domain, and DNA replication-independent chromatin assembly: UBN2, CABIN1, F8F16.50, F6E21.90, T28P6.5
Mixed, incl. Transcription factor GTE1, and EGF domain, unclasssified subfamily: VSR5, F19I3.28, LECRK64, K13E13.7, GTE1, REM7, ZHD1
Mixed, incl. Protein kinase, C-terminal, and Peptidyl-threonine modification: ATMAP4K_ALPHA1, T9L24.36, T9L24.35, F21M11.15, T5I8.9, F6E13.6, T16B24.8, F4J6D7_ARATH, F4JF82_ARATH, F4JGV7_ARATH, F4JI60_ARATH, MYH9.10, T2P4.7, T2P4.9, F27F23.19, T13C7.6, PUB33, Dl3215c, PUB34, PUB51, PUB52, Q9LSH4_ARATH, SGP2, PUB53, ARI3, Q9LW66_ARATH, UGT73C7, sgp1, PUB35, T07M07.1, F24H14.12
Mixed, incl. Small GTPase Tem1/Spg1, and NRDE-2, necessary for RNA interference: ATMAP4K_ALPHA1, T9L24.36, T9L24.35, F6E13.6, T16B24.8, F4J6D7_ARATH, F4JF82_ARATH, F4JGV7_ARATH, F4JI60_ARATH, T2P4.7, F27F23.19, Q9LSH4_ARATH, SGP2, sgp1, F24H14.12
Mixed, incl. Small GTPase Tem1/Spg1, and NRDE-2, necessary for RNA interference: ATMAP4K_ALPHA1, F6E13.6, T16B24.8, F4J6D7_ARATH, F4JF82_ARATH, T2P4.7, F27F23.19, Q9LSH4_ARATH, SGP2, sgp1
NRDE-2, necessary for RNA interference, and Small GTPase Tem1/Spg1: T16B24.8, F4J6D7_ARATH, F4JF82_ARATH, Q9LSH4_ARATH, SGP2
Preribosome, large subunit precursor, and Ribosomal large subunit biogenesis: PDE318, F28N24.28, F26F24.12, EDA25, YUP8H12R.24, BOP1, F4IZD3_ARATH, F14M19.10, MIF21.13, T13E15.13, EIF6-1, RBL, F3F19.18, Dl3925W, DGP3, F22D16.13, F7C8.190, F14N22.8, NOP2B, T28P6.24, RH13, RDP1, EBP1, PPAN, F8A12.14, NUG2, BRIX1-2, MUP24.7, NOP2A, K2A11.8, NLE1, MHF15.12, BRIX1-1, WDR12, T2D23.8, APUM24, MDB19.11, EBP2, T20N10_10, PES, T32M21_200, F3L17.90, MEE49, RID3, NSN1, T8P21.10, LSG1-1, NMD3, LSG1-2, T1J8.11, F3K23.20, T1B3.7, RH16, ftsJ, T30D6.27, RH28
Protein kinase, C-terminal, and Modified RING finger domain: F21M11.15, T5I8.9, T13C7.6, PUB33, Dl3215c, PUB34, PUB51, PUB52, PUB53, Q9LW66_ARATH, UGT73C7, PUB35
Protein kinase, C-terminal, and Modified RING finger domain: T5I8.9, T13C7.6, PUB34, PUB51, Q9LW66_ARATH, PUB35
Mixed, incl. Preribosome, large subunit precursor, and Brix domain: PDE318, F28N24.28, F26F24.12, EDA25, YUP8H12R.24, BOP1, F14M19.10, MIF21.13, RBL, Dl3925W, F22D16.13, F7C8.190, F14N22.8, NOP2B, T28P6.24, RH13, RDP1, PPAN, BRIX1-2, NOP2A, K2A11.8, MHF15.12, BRIX1-1, WDR12, T2D23.8, APUM24, MDB19.11, EBP2, T20N10_10, T32M21_200, MEE49, T8P21.10, F3K23.20, RH16, T30D6.27, RH28
Preribosome, large subunit precursor, and Brix domain: PDE318, F26F24.12, YUP8H12R.24, BOP1, F14M19.10, MIF21.13, Dl3925W, F22D16.13, F7C8.190, F14N22.8, NOP2B, T28P6.24, RDP1, PPAN, BRIX1-2, K2A11.8, MHF15.12, BRIX1-1, WDR12, T2D23.8, APUM24, MDB19.11, EBP2, T20N10_10, T32M21_200, MEE49, T8P21.10, T30D6.27
Mostly uncharacterized, incl. CaM pathway, and 5-adenylylsulfate reductase-like 5/7: F26P21.50, T24P15.10, PBL3, GFA2, PDIL5-1, NCRK, GRIK1, WRKY20, APRL5, ERF003, AL1, MPK19, T10K17.140, SCPL27, SAUR14
